EMBL GEMs Bacillus dakarensis Marseille P3515: Butanoate metabolism
Organism: Bacillus dakarensis Marseille P3515
6 reactions and 7 genes.
The model file names no subsystems; reactions are grouped by the subsystem or pathway that their identifiers have in BiGG, VMH, KEGG or MetaCyc, so a group may be only a fragment of its pathway.

reaction | equation | compartment | EC | gene rule | PMID
R R  butanediol dehydrogenase | NAD+ + R R 2 3 Butanediol <=> H+ + NADH + R Acetoin | cytosol | 1.1.1.4 | WP_077212138.1 or WP_077212563.1 | -
Acetoin dehydrogenase | NAD+ + R Acetoin => H+ + NADH + Diacetyl | cytosol | 1.1.1.303 | WP_077210383.1 | -
Acetoin dehydrogenase | NADP+ + R Acetoin => H+ + NADPH + Diacetyl | cytosol | - | WP_077210383.1 | -
Butyrate kinase | ATP + Butyrate (n-C4:0) => ADP + Butanoyl phosphate | cytosol | 2.7.2.7 | WP_077213914.1 | -
Phosphate butyryltransferase | Butanoyl-CoA + Phosphate <=> CoA + Butanoyl phosphate | cytosol | 2.3.1.19 | WP_077213916.1 or WP_077215113.1 | -
HCO3 equilibration reaction | CO2 + H2O <=> H+ + Bicarbonate | cytosol | 4.2.1.1 | WP_077214325.1 (can also be spontaneous) | -